A KEGG organism pathway
Organism: Thermobacillus composti (Prokaryotes > Bacteria > Bacilli > Thermobacillus)
Genes are placed on KEGG's reference pathway by orthology. The organism may not use every step.

## Reactions
  Malonyl-CoA + Acyl-carrier protein => Malonyl-[acyl-carrier protein]. Malonyl-CoA + Acyl-carrier protein <=> CoA + Malonyl-[acyl-carrier protein] (R01626, EC 2.3.1.39). Catalysed by [acyl-carrier-protein] S-malonyltransferase: Theco_2138.
  Apo-[acyl-carrier protein] => Acyl-carrier protein. CoA + Apo-[acyl-carrier protein] <=> Adenosine 3',5'-bisphosphate + Acyl-carrier protein (R01625, EC 2.7.8.7). Catalysed by holo-[acyl-carrier protein] synthase: Theco_0570.

## Other genes on the map
  Theco_2136: acyl carrier protein [K02078]

Name of this pathway: Mycolic acid biosynthesis - Thermobacillus composti
KEGG pathway tco00074
Class: Metabolism > Lipid metabolism

Mycolic acids are alpha-alkyl, beta-hydroxy long-chain fatty acids, which are essential components of the cell walls of mycobacteria and related bacteria such as Nocardia and Rhodococcus. The structures of mycolic acids are composed of a meromycolic chain and an alpha-branch. Functional groups and carbon chain lengths vary depending on the genus, species and strain levels of bacteria. Corynebacteria also synthesize mycolic acids, called corynomycolic acids, which are shorter and less modified than mycobacterial mycolic acids. In mycobacteria, the biosynthetic pathway starts with de novo synthesis and elongation of fatty acids by FAS I and FAS II, respectively. FAS II products undergo further elongation, desaturation and modification to produce meromycolic acids, while carboxylation of very-long-chain acyl-CoA further elongated by FAS I yields carboxyacyl-CoA (alpha-branch). Mycolic beta-ketoester formed by condensation of the activated meromycolic chain and the carboxylated acyl chain, upon reduction, leads to the mature mycolate, TMM (trehalose monomycolate). Mycolyltransferase (Ag85) then catalyzes the transfer of a mycolate from TMM to the cell wall arabinogalactan and to other TMMs to form mAGP and TDM (trehalose dimycolate), respectively.
